EMBL GEMs Sunxiuqinia elliptica CGMCC 1 9156: Lysine metabolism
Organism: Sunxiuqinia elliptica CGMCC 1 9156
6 reactions and 4 genes.
The model file names no subsystems; reactions are grouped by the subsystem or pathway that their identifiers have in BiGG, VMH, KEGG or MetaCyc, so a group may be only a fragment of its pathway.

- L-Lysine + O2 => CO2 + H+ + H2O + 5-Aminopentanamide in the cytosol. Lysine oxygenase (EC 1.13.12.2), no gene assigned.
- H2O + 5-Aminopentanamide => 5-Aminopentanoate + Ammonia in the cytosol. APENTAMAH (EC 3.5.1.30), encoded by WP_093920642.1.
- 2-Oxoglutarate + 5-Aminopentanoate <=> L-Glutamate + 5-Oxopentanoate in the cytosol. 5-aminopentanoate:2-oxoglutarate aminotransferase (EC 2.6.1.48), no gene assigned.
- H2O + NAD+ + 5-Oxopentanoate => 2 H+ + NADH + Glutarate in the cytosol. Glutarate-semialdehyde:NAD+ oxidoreductase (EC 1.2.1.20), encoded by WP_093918082.1 or WP_093918780.1.
- ATP + CoA + Glutarate => ADP + Phosphate + Glutaryl-CoA in the cytosol. Glutaryl-CoA synthetase (EC 6.2.1.6), encoded by WP_093919071.1.
- FAD + H+ + Glutaryl-CoA => Crotonoyl-CoA + CO2 + FADH2 in the cytosol. Glutaryl-CoA dehydrogenase (citosol) (EC 1.3.99.7), no gene assigned.